DNA damage response > nucleotide excision repair (NER) > global genome nucleotide excision repair (GG-NER) > UV-damaged DNA-binding protein (UV-DDB) heterodimer
Beta vulgaris, MapMan bin assignment (PLAZA 5.0)

Identifier: 14.6.1.3
Parent bin: DNA damage response > nucleotide excision repair (NER) > global genome nucleotide excision repair (GG-NER)
Child terms with annotated genes: DNA damage response > nucleotide excision repair (NER) > global genome nucleotide excision repair (GG-NER) > UV-damaged DNA-binding protein (UV-DDB) heterodimer > ubiquitination complex adapter component DDB1 (2); DNA damage response > nucleotide excision repair (NER) > global genome nucleotide excision repair (GG-NER) > UV-damaged DNA-binding protein (UV-DDB) heterodimer > component DDB2 (1)

DNA damage response > nucleotide excision repair (NER) > global genome nucleotide excision repair (GG-NER) > UV-damaged DNA-binding protein (UV-DDB) heterodimer > ubiquitination complex adapter component DDB1 (2):
EL10Ac8g19595, EL10Ac9g22433

DNA damage response > nucleotide excision repair (NER) > global genome nucleotide excision repair (GG-NER) > UV-damaged DNA-binding protein (UV-DDB) heterodimer > component DDB2 (1):
EL10Ac7g16162
